Organism: Flammeovirga pacifica. Proteins placed by automatic annotation (unreviewed entries).

Sub-pathway: S-adenosyl-L-methionine from L-methionine
Step 1 of 1: methionine adenosyltransferase (EC 2.5.1.6). Genes: metK (NH26_17880, A0A1S1Z480)
  L-methionine + ATP + H2O = S-adenosyl-L-methionine + phosphate + diphosphate [RHEA:21080]

Pathway: S-adenosyl-L-methionine biosynthesis (amino-acid biosynthesis) in Flammeovirga pacifica.
